Glycolysis in [Clostridium] methylpentosum DSM 5476

Class: Carbohydrate degradation. Proteins placed by automatic annotation (unreviewed entries).

Sub-pathway: D-glyceraldehyde 3-phosphate and glycerone phosphate from D-glucose
Step 2 of 4: glucose-6-phosphate isomerase (EC 5.3.1.9). Genes: pgi (CLOSTMETH_02677, C0EFN5)
  alpha-D-glucose 6-phosphate = beta-D-fructose 6-phosphate [RHEA:11816]
Step 3 of 4: diphosphate--fructose-6-phosphate 1-phosphotransferase (EC 2.7.1.90). Genes: pfp (CLOSTMETH_02324, C0EEN5)
  beta-D-fructose 6-phosphate + diphosphate = beta-D-fructose 1,6-bisphosphate + phosphate + H(+) [RHEA:13613]
Step 3 of 4: 6-phosphofructokinase (EC 2.7.1.11). Genes: pfkA (CLOSTMETH_02828, C0EG36)
  beta-D-fructose 6-phosphate + ATP = beta-D-fructose 1,6-bisphosphate + ADP + H(+) [RHEA:16109]
Step 4 of 4: fructose-bisphosphate aldolase (EC 4.1.2.13). Genes: fbaA (CLOSTMETH_00134, C0E8I9)
  beta-D-fructose 1,6-bisphosphate = D-glyceraldehyde 3-phosphate + dihydroxyacetone phosphate [RHEA:14729]

Sub-pathway: D-glyceraldehyde 3-phosphate from glycerone phosphate
Step 1 of 1: triose-phosphate isomerase (EC 5.3.1.1). Genes: tpiA (CLOSTMETH_00985, C0EAW8)
  D-glyceraldehyde 3-phosphate = dihydroxyacetone phosphate [RHEA:18585]

Sub-pathway: pyruvate from D-glyceraldehyde 3-phosphate
Step 2 of 5: phosphoglycerate kinase (EC 2.7.2.3). Genes: pgk (CLOSTMETH_00983, C0EAW7)
  (2R)-3-phosphoglycerate + ATP = (2R)-3-phospho-glyceroyl phosphate + ADP [RHEA:14801]
Step 3 of 5: phosphoglycerate mutase (2,3-diphosphoglycerate-dependent) (EC 5.4.2.11); phosphoglycerate mutase (2,3-diphosphoglycerate-independent) (EC 5.4.2.12). Genes: gpmI (CLOSTMETH_00986, C0EAW9)
  (2R)-2-phosphoglycerate = (2R)-3-phosphoglycerate [RHEA:15901]
Step 4 of 5: phosphopyruvate hydratase (EC 4.2.1.11). Genes: eno (CLOSTMETH_00302, C0E907)
  (2R)-2-phosphoglycerate = phosphoenolpyruvate + H2O [RHEA:10164]
Step 5 of 5: pyruvate kinase (EC 2.7.1.40). Genes: pyk (CLOSTMETH_00257, C0E8W2)
  pyruvate + ATP = phosphoenolpyruvate + ADP + H(+) [RHEA:18157]
